Oxidative phosphorylation - Leuconostoc lactis
KEGG pathway llf00190
Organism: Leuconostoc lactis (Prokaryotes > Bacteria > Bacilli > Leuconostoc)
Derived from the reference map by orthology, which does not show that the pathway is active here.
Class: Metabolism > Energy metabolism

Genes
- BCR17_04880: NADH dehydrogenase [K03885; EC 1.6.5.9]
- BCR17_01825: cytochrome D ubiquinol oxidase subunit I [K00425; EC 7.1.1.7]
- BCR17_01820: cytochrome d ubiquinol oxidase subunit II [K00426; EC 7.1.1.7]
- BCR17_04470: F0F1 ATP synthase subunit alpha [K02111; EC 7.1.2.2, 7.2.2.1]
- BCR17_04480: F0F1 ATP synthase subunit beta [K02112; EC 7.1.2.2, 7.2.2.1]
- BCR17_04475: F0F1 ATP synthase subunit gamma [K02115]
- BCR17_04465: ATP synthase F1 subunit delta [K02113]
- BCR17_04485: F0F1 ATP synthase subunit epsilon [K02114]
- BCR17_04450: F0F1 ATP synthase subunit A [K02108]
- BCR17_04460: ATP synthase F0 subunit B [K02109]
- BCR17_04455: ATP synthase F0 subunit C [K02110]
- BCR17_07050: manganese-dependent inorganic pyrophosphatase [K15986; EC 3.6.1.1]
- BCR17_05045: RNA degradosome polyphosphate kinase [K00937; EC 2.7.4.1]

Modules complete in this genome
- F-type ATPase, prokaryotes and chloroplasts (M00157)
